Organism: Calamus simplicifolius
Source: MapMan bin assignment (PLAZA 5.0)

Phytochelatin synthase (2):
CALSI_Maker00012611 CALSI_Maker00046338

Class lambda S-transferase (4):
CALSI_Maker00028987, CALSI_Maker00028993, CALSI_Maker00028972, CALSI_Maker00001377

MapMan bin: External stimuli response > toxic compounds > arsenic > glutathione-mediated detoxification
Identifier: 26.7.2.3
Parent bin: External stimuli response > toxic compounds > arsenic
Child terms with annotated genes: External stimuli response > toxic compounds > arsenic > glutathione-mediated detoxification > phytochelatin synthase (PCS) (2); External stimuli response > toxic compounds > arsenic > glutathione-mediated detoxification > class lambda glutathione S-transferase (4)
